Menaquinone biosynthesis in Apis cerana

Class: Quinol/quinone metabolism. Proteins placed by automatic annotation (unreviewed entries).

Other members. Genes: ACCB10078 (V9IKE3)
